Oxidative phosphorylation in Ketogulonicigenium robustum

Class: Energy metabolism. Proteins placed by automatic annotation (unreviewed entries).

Member: cytochrome-c oxidase (EC 7.1.1.9). Genes: coxA (BVG79_02104, A0A1W6P1Y3)
  4 Fe(II)-[cytochrome c] + O2 + 8 H(+)(in) = 4 Fe(III)-[cytochrome c] + 2 H2O + 4 H(+)(out) [RHEA:11436]
